Tetrahydrofolate biosynthesis in Enterococcus ratti

Class: Cofactor biosynthesis. Proteins placed by automatic annotation (unreviewed entries).

Sub-pathway: 5,6,7,8-tetrahydrofolate from 7,8-dihydrofolate
Step 1 of 1: dihydrofolate reductase (EC 1.5.1.3). Genes: RV14_GL000367 (A0A1L8WIF5), RV14_GL002361 (A0A1L8WLB8)
  (6S)-5,6,7,8-tetrahydrofolate + NADP(+) = 7,8-dihydrofolate + NADPH + H(+) [RHEA:15009]
